Path2Models BMID000000140588: Biotin metabolism
Organism: Frankia sp. (strain EAN1pec)
14 reactions and 19 genes.
The model assigns no subsystems; reactions are grouped by the KEGG pathway of their KEGG reaction, so a group may be only a fragment of its pathway. Arrows are two-way because the pipeline did not curate directions.

1. Biotinyl-5'-AMP:apo-[carboxylase] ligase (AMP-forming) (MNXR48741_i), EC 6.3.4.10, 6.3.4.11, 6.3.4.15, 6.3.4.9
   H(+) + AMP + Holo-[carboxylase] ⇌ biotinyl-5'-AMP + Apo-[carboxylase]  (intracellular)
   Genes: Franean1_5913
   KEGG R05145

2. biotin:CoA ligase (AMP-forming) (MNXR934_i), EC 6.2.1.11, 6.3.4.10, 6.3.4.11, 6.3.4.15, 6.3.4.9
   H(+) + ATP + biotin ⇌ diphosphate(3-) + biotinyl-5'-AMP  (intracellular)
   Genes: Franean1_5913
   KEGG R01074

3. 6-Carboxyhyxanoate:CoA ligase (AMP-forming) (MNXR1141_i), EC 6.2.1.14
   diphosphate(3-) + AMP + pimeloyl-CoA(5-) ⇌ CoA + pimelate(2-) + ATP  (intracellular)
   Genes: MetaCyc_GHPI_982_MONOMER
   KEGG R03209

4. dethiobiotin:sulfur sulfurtransferase (MNXR59220_i), EC 2.8.1.6
   2 H(+) + dethiobiotin(1-) + 2 S-adenosyl-L-methionine + 2 e(-) + a sulfur acceptor ⇌ biotin + 2 5'-deoxyadenosine + 2 L-methionine zwitterion  (intracellular)
   Genes: Franean1_0967
   KEGG R01078

5. 7,8-Diaminononanoate:carbon-dioxide cyclo-ligase (MNXR1455_i), EC 6.3.3.3
   3 H(+) + dethiobiotin(1-) + ADP + phosphate ⇌ 7,8-diaminononanoate cation + CO(2) + ATP  (intracellular)
   Genes: Franean1_0968 or MetaCyc_GHPI_981_MONOMER
   KEGG R03182

6. 6-Carboxyhexanoyl-CoA:L-alanine C-carboxyhexanoyltransferase (decarboxylating) (MNXR733_i), EC 2.3.1.47
   H(+) + L-alanine zwitterion + pimeloyl-CoA(5-) ⇌ 8-amino-7-oxononanoic acid zwitterion + CoA + CO(2)  (intracellular)
   Genes: Franean1_0969 or MetaCyc_GHPI_982_MONOMER
   KEGG R03210

7. S-Adenosyl-L-methionine:8-amino-7-oxononanoate aminotransferase (MNXR700_i), EC 2.6.1.62
   8-amino-7-oxononanoic acid zwitterion + S-adenosyl-L-methionine ⇌ 7,8-diaminononanoate cation + S-adenosyl-4-methylthio-2-oxobutanoate  (intracellular)
   Genes: Franean1_4185 or MetaCyc_GHPI_4202_MONOMER
   KEGG R03231

8. RXN-11484.c (MNXR61376_i), EC 2.3.1.47
   8-amino-7-oxononanoic acid zwitterion + CO(2) + holo-[acyl-carrier protein] ⇌ Pimelyl-[acyl-carrier protein] + L-alanine zwitterion  (intracellular)
   Genes: Franean1_0969
   KEGG R10124

9. glutaryl-[acp]-methyl-ester:malonyl-[acyl-carrier protein] C-acyltransferase (decarboxylating) (MNXR61371_i), EC 2.3.1.179, 2.3.1.41
   CO(2) + holo-[acyl-carrier protein] + 3-Ketopimeloyl-[acp] methyl ester ⇌ carboxyacetyl-[acyl-carrier protein] + Glutaryl-[acp] methyl ester  (intracellular)
   Genes: Franean1_1262 or Franean1_5754
   KEGG R10119

10. glutaryl-[acp]-methyl-ester:NADP+ oxidoreductase (MNXR61370_i), EC 1.3.1.10
   H(+) + NADPH + Enoylglutaryl-[acp] methyl ester ⇌ NADP(+) + Glutaryl-[acp] methyl ester  (intracellular)
   Genes: Franean1_2226
   KEGG R10118

11. 3-hydroxyglutaryl-[acp]-methyl-ester:NADP+ oxidoreductase (MNXR61368_i), EC 1.1.1.100
   H(+) + NADPH + 3-Ketoglutaryl-[acp] methyl ester ⇌ NADP(+) + 3-Hydroxyglutaryl-[acp] methyl ester  (intracellular)
   Genes: Franean1_2230 or Franean1_2395 or Franean1_2699 or Franean1_3110 or Franean1_3233 or Franean1_3927 or Franean1_4114 or Franean1_6237
   KEGG R10116

12. 3-hydroxypimeloyl-[acp]-methyl-ester:NADP+ oxidoreductase (MNXR61372_i), EC 1.1.1.100
   H(+) + NADPH + 3-Ketopimeloyl-[acp] methyl ester ⇌ NADP(+) + 3-Hydroxypimeloyl-[acp] methyl ester  (intracellular)
   Genes: Franean1_2230 or Franean1_2395 or Franean1_2699 or Franean1_3110 or Franean1_3233 or Franean1_3927 or Franean1_4114 or Franean1_6237
   KEGG R10120

13. pimelyl-[acyl-carrier protein]-methyl-ester:NADP+ oxidoreductase (MNXR61374_i), EC 1.3.1.10
   H(+) + NADPH + Enoylpimeloyl-[acp] methyl ester ⇌ Pimelyl-[acyl-carrier protein] methyl ester + NADP(+)  (intracellular)
   Genes: Franean1_2226
   KEGG R10122

14. malonyl-[acyl-carrier protein]-methyl-ester:malonyl-[acyl-carrier protein] C-acyltransferase (MNXR61367_i), EC 2.3.1.179, 2.3.1.41
   CO(2) + holo-[acyl-carrier protein] + 3-Ketoglutaryl-[acp] methyl ester ⇌ carboxyacetyl-[acyl-carrier protein] + Malonyl-[acp] methyl ester  (intracellular)
   Genes: Franean1_1262 or Franean1_5754
   KEGG R10115

Genes: Franean1_5913, Franean1_0967, Franean1_0968, MetaCyc_GHPI_981_MONOMER, Franean1_4185, MetaCyc_GHPI_4202_MONOMER, Franean1_0969, MetaCyc_GHPI_982_MONOMER, Franean1_2230, Franean1_2395, Franean1_2699, Franean1_3110, Franean1_3233, Franean1_3927, Franean1_4114, Franean1_6237, Franean1_2226, Franean1_1262, Franean1_5754